A KEGG organism pathway
Organism: Formica exsecta (narrow-headed ant) (Eukaryotes > Animals > Insects > Hymenoptera)
The steps and any description are KEGG's general ones. This genome's genes are matched to them by orthology.

## Reactions
UDP-alpha-D-galactose + Procollagen 5-hydroxy-L-lysine <=> UDP + 5-(D-Galactosyloxy)-L-lysine-procollagen (R03380, EC 2.4.1.50). Catalysed by collagen beta-1,O-galactosyltransferase: 115232754; lysyl hydroxylase/galactosyltransferase/glucosyltransferase: 115245513.
UDP-glucose + 5-(D-Galactosyloxy)-L-lysine-procollagen <=> UDP + 1,2-D-Glucosyl-5-D-(galactosyloxy)-L-lysine-procollagen (R04491, EC 2.4.1.66). Catalysed by lysyl hydroxylase/galactosyltransferase/glucosyltransferase: 115245513.
UDP-N-acetyl-D-galactosamine + [Protein]-L-serine <=> UDP + Tn antigen (R05907, EC 2.4.1.41). Catalysed by polypeptide N-acetylgalactosaminyltransferase: 115233458, Pgant2 (115236417), Pgant9 (115239201), 115240730, Pgant5 (115243387), Pgant7 (115244436), Pgant35A (115245035), 115245310.
UDP-D-galactose + Tn antigen <=> UDP + Thomsen-Friedenreich antigen (R05908, EC 2.4.1.122). Catalysed by glycoprotein-N-acetylgalactosamine 3-beta-galactosyltransferase: 115236675, C1GalTA (115238914).
Dolichyl phosphate D-mannose + [Protein]-L-serine <=> Dolichyl phosphate + G13027 (R07620, EC 2.4.1.109). Catalysed by dolichyl-phosphate-mannose-protein mannosyltransferase: twisted (115234318), rt (115244717).
UDP-D-xylose + G13051 <=> UDP + G03532 (R09290, EC 2.4.2.42). Catalysed by UDP-D-xylose:beta-D-glucoside alpha-1,3-D-xylosyltransferase: shams (115236855).
GDP-L-fucose + [Protein]-L-serine <=> GDP + G13052 (R09295, EC 2.4.1.221). Catalysed by peptide-O-fucosyltransferase: O-fut2 (115235948), O-fut1 (115244639).
UDP-N-acetyl-D-glucosamine + G13052 <=> UDP + G13053 (R09296, EC 2.4.1.222). Catalysed by fringe: fng (115232699).
UDP-N-acetyl-D-glucosamine + [Protein]-L-serine <=> UDP + G12573 (R09304, EC 2.4.1.255). Catalysed by protein O-GlcNAc transferase: sxc (115237140); EGF domain-specific O-GlcNAc transferase: Eogt (115242385).
UDP-D-glucose + [Protein]-L-serine <=> UDP + G13051 (R09315, EC 2.4.1.376). Catalysed by EGF-domain serine glucosyl/xylosyltransferase: 115241862.
UDP-D-glucose + G13052 <=> UDP + G10981 (R09316, EC 2.4.1.-). Catalysed by UDP-glucose:O-linked fucose beta-1,3-glucosyltransferase: 115244493.
UDP-D-glucuronate + Thomsen-Friedenreich antigen <=> UDP + Glucuronylated core 1 glycans (linear) (R12482, EC 2.4.1.135). Catalysed by beta-1,3-glucuronyltransferase P: GlcAT-P (115238693).
UDP-D-xylose + G03532 <=> UDP + G10913 (R12637, EC 2.4.2.62). Catalysed by xylosyl alpha-1,3-xylosyltransferase: Xxylt (115236631).

The pathway described above: Other types of O-glycan biosynthesis - Formica exsecta (narrow-headed ant)
KEGG pathway fex00514
Class: Metabolism > Glycan biosynthesis and metabolism

O-linked glycosylation is the attachment of monosaccharides to the hydroxyl groups of amino acids, mostly serine and threonine, and is found in eukaryotes, archaea and bacteria. O-glycans exhibit diverse types of modifications where the innermost monosaccharide is N-acetylgalactosamine (map00512), mannose in mammals (map00515), and others (this map) including N-acetylglucosamine, fucose, glucose, galactose, mannose in yeast and arabinose in plants.
